A KEGG organism pathway
Organism: Neisseria dumasiana (Prokaryotes > Bacteria > Betaproteobacteria > Neisseria)
Genes are placed on KEGG's reference pathway by orthology. The organism may not use every step.

## Reaction sequence 1
1) Pyruvate + Thiamin diphosphate => 2-(alpha-Hydroxyethyl)thiamine diphosphate. Pyruvate + Thiamin diphosphate <=> 2-(alpha-Hydroxyethyl)thiamine diphosphate + CO2 (R00014, EC 1.2.4.1). Catalysed by pyruvate dehydrogenase E1 component: aceE (LVJ88_03410).
2) 2-(alpha-Hydroxyethyl)thiamine diphosphate + Enzyme N6-(lipoyl)lysine <=> [Dihydrolipoyllysine-residue acetyltransferase] S-acetyldihydrolipoyllysine + Thiamin diphosphate (R03270, EC 1.2.4.1). Catalysed by pyruvate dehydrogenase E1 component: aceE.
3) [Dihydrolipoyllysine-residue acetyltransferase] S-acetyldihydrolipoyllysine => Acetyl-CoA + Enzyme N6-(dihydrolipoyl)lysine. Acetyl-CoA + Enzyme N6-(dihydrolipoyl)lysine <=> CoA + [Dihydrolipoyllysine-residue acetyltransferase] S-acetyldihydrolipoyllysine (R02569, EC 2.3.1.12). Catalysed by pyruvate dehydrogenase E2 component (dihydrolipoyllysine-residue acetyltransferase): aceF (LVJ88_03415).
- Alternative to steps 1-3: Pyruvate => Acetyl-CoA. Pyruvate + CoA + NAD+ <=> Acetyl-CoA + CO2 + NADH + H+ (R00209, EC 1.2.1.104). Catalysed by pyruvate dehydrogenase E1 component: aceE; dihydrolipoyl dehydrogenase: lpdA (LVJ88_04405), LVJ88_05740; pyruvate dehydrogenase E2 component (dihydrolipoyllysine-residue acetyltransferase): aceF.
4) Enzyme N6-(dihydrolipoyl)lysine <=> Enzyme N6-(lipoyl)lysine. Enzyme N6-(dihydrolipoyl)lysine + NAD+ <=> Enzyme N6-(lipoyl)lysine + NADH + H+ (R07618, EC 1.8.1.4). Catalysed by dihydrolipoyl dehydrogenase: lpdA, LVJ88_05740.

## Reaction sequence 2
1) Octanoyl-[acp] => [Lipoyl-carrier protein E2]-N6-octanoyl-L-lysine. Octanoyl-[acp] + Lipoyl-carrier protein E2 <=> [Lipoyl-carrier protein E2]-N6-octanoyl-L-lysine + Acyl-carrier protein (R12427, EC 2.3.1.181). Catalysed by lipoyl(octanoyl) transferase: lipB (LVJ88_04995).
2) [Lipoyl-carrier protein E2]-N6-octanoyl-L-lysine => Enzyme N6-(dihydrolipoyl)lysine. [Lipoyl-carrier protein E2]-N6-octanoyl-L-lysine + [Fe-S] cluster scaffold protein carrying a [4Fe-4S]2+ cluster + 2 S-Adenosyl-L-methionine + 2 Reduced [2Fe-2S] ferredoxin + 8 H+ <=> Enzyme N6-(dihydrolipoyl)lysine + [Fe-S] cluster scaffold protein + 2 Hydrogen sulfide + 4 Fe2+ + 2 L-Methionine + 2 5'-Deoxyadenosine + 2 Oxidized [2Fe-2S] ferredoxin (R12423, EC 2.8.1.8). Catalysed by lipoyl synthase: lipA (LVJ88_05000).
3) From the substrate of step 1: Octanoyl-[acp] => [Glycine cleavage system H]-N6-octanoyl-L-lysine. Octanoyl-[acp] + Glycine cleavage system H <=> [Glycine cleavage system H]-N6-octanoyl-L-lysine + Acyl-carrier protein (R12428, EC 2.3.1.181). Catalysed by lipoyl(octanoyl) transferase: lipB.
4) [Glycine cleavage system H]-N6-octanoyl-L-lysine => Dihydrolipoylprotein. [Glycine cleavage system H]-N6-octanoyl-L-lysine + [Fe-S] cluster scaffold protein carrying a [4Fe-4S]2+ cluster + 2 S-Adenosyl-L-methionine + 2 Reduced [2Fe-2S] ferredoxin + 8 H+ <=> Dihydrolipoylprotein + [Fe-S] cluster scaffold protein + 2 Hydrogen sulfide + 4 Fe2+ + 2 L-Methionine + 2 5'-Deoxyadenosine + 2 Oxidized [2Fe-2S] ferredoxin (R12424, EC 2.8.1.8). Catalysed by lipoyl synthase: lipA.

## Reaction sequence 3
1) Glycine + Lipoylprotein <=> [Protein]-S8-aminomethyldihydrolipoyllysine + CO2 (R03425, EC 1.4.4.2). Catalysed by glycine cleavage system P protein (glycine dehydrogenase): gcvP (LVJ88_02730).
2) [Protein]-S8-aminomethyldihydrolipoyllysine + Tetrahydrofolate <=> Dihydrolipoylprotein + 5,10-Methylenetetrahydrofolate + Ammonia (R04125, EC 2.1.2.10). Catalysed by glycine cleavage system T protein (aminomethyltransferase): gcvT (LVJ88_08315).
3) Dihydrolipoylprotein <=> Lipoylprotein. Dihydrolipoylprotein + NAD+ <=> Lipoylprotein + NADH + H+ (R03815, EC 1.8.1.4). Catalysed by dihydrolipoyl dehydrogenase: lpdA, LVJ88_05740.
4) From the substrate of step 2: Glycine + Tetrahydrofolate => Ammonia + 5,10-Methylenetetrahydrofolate. Glycine + Tetrahydrofolate + NAD+ <=> 5,10-Methylenetetrahydrofolate + Ammonia + CO2 + NADH + H+ (R01221, EC 1.4.1.27). Catalysed by glycine cleavage system P protein (glycine dehydrogenase): gcvP; dihydrolipoyl dehydrogenase: lpdA, LVJ88_05740; glycine cleavage system T protein (aminomethyltransferase): gcvT; glycine cleavage system H protein: gcvH (LVJ88_08300).

## Further reactions
- 2-Oxoglutarate + Thiamin diphosphate => 3-Carboxy-1-hydroxypropyl-ThPP. 2-Oxoglutarate + Thiamin diphosphate <=> 3-Carboxy-1-hydroxypropyl-ThPP + CO2 (R00621, EC 1.2.4.2). Catalysed by 2-oxoglutarate dehydrogenase E1 component: LVJ88_04390.
- 3-Carboxy-1-hydroxypropyl-ThPP + Enzyme N6-(lipoyl)lysine <=> [Dihydrolipoyllysine-residue succinyltransferase] S-succinyldihydrolipoyllysine + Thiamin diphosphate (R03316, EC 1.2.4.2). Catalysed by 2-oxoglutarate dehydrogenase E1 component: LVJ88_04390.
- [Dihydrolipoyllysine-residue succinyltransferase] S-glutaryldihydrolipoyllysine => Enzyme N6-(dihydrolipoyl)lysine + Glutaryl-CoA. Glutaryl-CoA + Enzyme N6-(dihydrolipoyl)lysine <=> CoA + [Dihydrolipoyllysine-residue succinyltransferase] S-glutaryldihydrolipoyllysine (R02571, EC 2.3.1.61). Catalysed by 2-oxoglutarate dehydrogenase E2 component (dihydrolipoamide succinyltransferase): odhB (LVJ88_04395).
- [Dihydrolipoyllysine-residue succinyltransferase] S-succinyldihydrolipoyllysine => Succinyl-CoA + Enzyme N6-(dihydrolipoyl)lysine. Succinyl-CoA + Enzyme N6-(dihydrolipoyl)lysine <=> CoA + [Dihydrolipoyllysine-residue succinyltransferase] S-succinyldihydrolipoyllysine (R02570, EC 2.3.1.61). Catalysed by 2-oxoglutarate dehydrogenase E2 component (dihydrolipoamide succinyltransferase): odhB.

This pathway is Lipoic acid metabolism - Neisseria dumasiana.
KEGG pathway ndu00785
Class: Metabolism > Metabolism of cofactors and vitamins

## Modules complete in this genome
- Glycine cleavage system (M00621)
- Pyruvate oxidation, pyruvate => acetyl-CoA (M00307)
- Lipoic acid biosynthesis, plants and bacteria, octanoyl-ACP => dihydrolipoyl-E2/H (M00881)
